ecModel_batch_improved (Yeast-Species-GEMs, ec_Naumovozyma_castellii_GEM): Reactions with no subsystem (part 4 of 19)
Organism: Naumovozyma castellii
3468 reactions and 634 genes.

- mannosylinositol phosphorylceramide A (C26) [Golgi] + 1-phosphatidyl-1D-myo-inositol (1-16:0, 2-16:1) [Golgi membrane] -> inositol phosphomannosylinositol phosphoceramide A (C26) [Golgi] + diglyceride (1-16:0, 2-16:1) [Golgi membrane]. inositolphosphotransferase (PI (1-16:0, 2-16:1) MIPC-A (C26)) (EC 2.-.-.-), encoded by G0VAI2_NAUCC.
- inositol phosphomannosylinositol phosphoceramide A (C26) [Golgi] -> 1.32658 inositol phosphomannosylinositol phosphoceramide backbone [Golgi] + 0.284483 C18:0 chain [cytoplasm] + 0.396698 C26:0 chain [cytoplasm]. inositol phosphomannosylinositol phosphoceramide A (C26) [Golgi] SLIME rxn, no gene assigned. NOTES: pseudo-reaction part of the SLIMEr formalism (PR #112); units in mg/gDWh
- inositol phosphomannosylinositol phosphoceramide A (C26) [Golgi] -> inositol phosphomannosylinositol phosphoceramide A (C26) [endoplasmic reticulum]. M(IP)2C transport, no gene assigned.
- inositol phosphomannosylinositol phosphoceramide A (C26) [endoplasmic reticulum] -> inositol phosphomannosylinositol phosphoceramide A (C26) [Golgi]. M(IP)2C transport (reversible), no gene assigned.
- mannosylinositol phosphorylceramide A (C26) [Golgi] + 1-phosphatidyl-1D-myo-inositol (1-16:1, 2-16:1) [Golgi membrane] -> inositol phosphomannosylinositol phosphoceramide A (C26) [Golgi] + diglyceride (1-16:1, 2-16:1) [Golgi membrane]. inositolphosphotransferase (PI (1-16:1, 2-16:1) MIPC-A (C26)) (EC 2.-.-.-), encoded by G0VAI2_NAUCC.
- mannosylinositol phosphorylceramide A (C26) [Golgi] + 1-phosphatidyl-1D-myo-inositol (1-18:0, 2-16:1) [Golgi membrane] -> inositol phosphomannosylinositol phosphoceramide A (C26) [Golgi] + diglyceride (1-18:0, 2-16:1) [Golgi membrane]. inositolphosphotransferase (PI (1-18:0, 2-16:1) MIPC-A (C26)) (EC 2.-.-.-), encoded by G0VAI2_NAUCC.
- mannosylinositol phosphorylceramide A (C26) [Golgi] + 1-phosphatidyl-1D-myo-inositol (1-18:1, 2-16:1) [Golgi membrane] -> inositol phosphomannosylinositol phosphoceramide A (C26) [Golgi] + diglyceride (1-18:1, 2-16:1) [Golgi membrane]. inositolphosphotransferase (PI (1-18:1, 2-16:1) MIPC-A (C26)) (EC 2.-.-.-), encoded by G0VAI2_NAUCC.
- mannosylinositol phosphorylceramide A (C26) [Golgi] + 1-phosphatidyl-1D-myo-inositol (1-16:0, 2-18:1) [Golgi membrane] -> inositol phosphomannosylinositol phosphoceramide A (C26) [Golgi] + diglyceride (1-16:0, 2-18:1) [Golgi membrane]. inositolphosphotransferase (PI (1-16:0, 2-18:1) MIPC-A (C26)) (EC 2.-.-.-), encoded by G0VAI2_NAUCC.
- mannosylinositol phosphorylceramide A (C26) [Golgi] + 1-phosphatidyl-1D-myo-inositol (1-16:1, 2-18:1) [Golgi membrane] -> inositol phosphomannosylinositol phosphoceramide A (C26) [Golgi] + diglyceride (1-16:1, 2-18:1) [Golgi membrane]. inositolphosphotransferase (PI (1-16:1, 2-18:1) MIPC-A (C26)) (EC 2.-.-.-), encoded by G0VAI2_NAUCC.
- mannosylinositol phosphorylceramide A (C26) [Golgi] + 1-phosphatidyl-1D-myo-inositol (1-18:0, 2-18:1) [Golgi membrane] -> inositol phosphomannosylinositol phosphoceramide A (C26) [Golgi] + diglyceride (1-18:0, 2-18:1) [Golgi membrane]. inositolphosphotransferase (PI (1-18:0, 2-18:1) MIPC-A (C26)) (EC 2.-.-.-), encoded by G0VAI2_NAUCC.
- mannosylinositol phosphorylceramide A (C26) [Golgi] + 1-phosphatidyl-1D-myo-inositol (1-18:1, 2-18:1) [Golgi membrane] -> inositol phosphomannosylinositol phosphoceramide A (C26) [Golgi] + diglyceride (1-18:1, 2-18:1) [Golgi membrane]. inositolphosphotransferase (PI (1-18:1, 2-18:1) MIPC-A (C26)) (EC 2.-.-.-), encoded by G0VAI2_NAUCC.
- mannosylinositol phosphorylceramide A (C26) [Golgi] -> 1.08446 mannosylinositol phosphorylceramide backbone [Golgi] + 0.284483 C18:0 chain [cytoplasm] + 0.396698 C26:0 chain [cytoplasm]. mannosylinositol phosphorylceramide A (C26) [Golgi] SLIME rxn, no gene assigned. NOTES: pseudo-reaction part of the SLIMEr formalism (PR #112); units in mg/gDWh
- mannosylinositol phosphorylceramide A (C26) [Golgi] -> mannosylinositol phosphorylceramide A (C26) [endoplasmic reticulum]. MIPC transport, no gene assigned.
- mannosylinositol phosphorylceramide A (C26) [endoplasmic reticulum] -> mannosylinositol phosphorylceramide A (C26) [Golgi]. MIPC transport (reversible), no gene assigned.
- GDP-alpha-D-mannose + inositol-P-ceramide B' (C24) -> GDP + mannosylinositol phosphorylceramide B' (C24) in the Golgi. MIPC synthase (EC 2.-.-.-, 2.4.-.-), encoded by G0VFG5_NAUCC and G0VBJ1_NAUCC.
- mannosylinositol phosphorylceramide B' (C24) [Golgi] + 1-phosphatidyl-1D-myo-inositol (1-16:0, 2-16:1) [Golgi membrane] -> inositol phosphomannosylinositol phosphoceramide B' (C24) [Golgi] + diglyceride (1-16:0, 2-16:1) [Golgi membrane]. inositolphosphotransferase (PI (1-16:0, 2-16:1) MIPC-B' (C24)) (EC 2.-.-.-), encoded by G0VAI2_NAUCC.
- inositol phosphomannosylinositol phosphoceramide B' (C24) [Golgi] -> 1.31453 inositol phosphomannosylinositol phosphoceramide backbone [Golgi] + 0.284483 C18:0 chain [cytoplasm] + 0.368644 C24:0 chain [cytoplasm]. inositol phosphomannosylinositol phosphoceramide B' (C24) [Golgi] SLIME rxn, no gene assigned. NOTES: pseudo-reaction part of the SLIMEr formalism (PR #112); units in mg/gDWh
- inositol phosphomannosylinositol phosphoceramide B' (C24) [Golgi] -> inositol phosphomannosylinositol phosphoceramide B' (C24) [endoplasmic reticulum]. M(IP)2C transport, no gene assigned.
- inositol phosphomannosylinositol phosphoceramide B' (C24) [endoplasmic reticulum] -> inositol phosphomannosylinositol phosphoceramide B' (C24) [Golgi]. M(IP)2C transport (reversible), no gene assigned.
- mannosylinositol phosphorylceramide B' (C24) [Golgi] + 1-phosphatidyl-1D-myo-inositol (1-16:1, 2-16:1) [Golgi membrane] -> inositol phosphomannosylinositol phosphoceramide B' (C24) [Golgi] + diglyceride (1-16:1, 2-16:1) [Golgi membrane]. inositolphosphotransferase (PI (1-16:1, 2-16:1) MIPC-B' (C24)) (EC 2.-.-.-), encoded by G0VAI2_NAUCC.
- mannosylinositol phosphorylceramide B' (C24) [Golgi] + 1-phosphatidyl-1D-myo-inositol (1-18:0, 2-16:1) [Golgi membrane] -> inositol phosphomannosylinositol phosphoceramide B' (C24) [Golgi] + diglyceride (1-18:0, 2-16:1) [Golgi membrane]. inositolphosphotransferase (PI (1-18:0, 2-16:1) MIPC-B' (C24)) (EC 2.-.-.-), encoded by G0VAI2_NAUCC.
- mannosylinositol phosphorylceramide B' (C24) [Golgi] + 1-phosphatidyl-1D-myo-inositol (1-18:1, 2-16:1) [Golgi membrane] -> inositol phosphomannosylinositol phosphoceramide B' (C24) [Golgi] + diglyceride (1-18:1, 2-16:1) [Golgi membrane]. inositolphosphotransferase (PI (1-18:1, 2-16:1) MIPC-B' (C24)) (EC 2.-.-.-), encoded by G0VAI2_NAUCC.
- mannosylinositol phosphorylceramide B' (C24) [Golgi] + 1-phosphatidyl-1D-myo-inositol (1-16:0, 2-18:1) [Golgi membrane] -> inositol phosphomannosylinositol phosphoceramide B' (C24) [Golgi] + diglyceride (1-16:0, 2-18:1) [Golgi membrane]. inositolphosphotransferase (PI (1-16:0, 2-18:1) MIPC-B' (C24)) (EC 2.-.-.-), encoded by G0VAI2_NAUCC.
- mannosylinositol phosphorylceramide B' (C24) [Golgi] + 1-phosphatidyl-1D-myo-inositol (1-16:1, 2-18:1) [Golgi membrane] -> inositol phosphomannosylinositol phosphoceramide B' (C24) [Golgi] + diglyceride (1-16:1, 2-18:1) [Golgi membrane]. inositolphosphotransferase (PI (1-16:1, 2-18:1) MIPC-B' (C24)) (EC 2.-.-.-), encoded by G0VAI2_NAUCC.
- mannosylinositol phosphorylceramide B' (C24) [Golgi] + 1-phosphatidyl-1D-myo-inositol (1-18:0, 2-18:1) [Golgi membrane] -> inositol phosphomannosylinositol phosphoceramide B' (C24) [Golgi] + diglyceride (1-18:0, 2-18:1) [Golgi membrane]. inositolphosphotransferase (PI (1-18:0, 2-18:1) MIPC-B' (C24)) (EC 2.-.-.-), encoded by G0VAI2_NAUCC.
- mannosylinositol phosphorylceramide B' (C24) [Golgi] + 1-phosphatidyl-1D-myo-inositol (1-18:1, 2-18:1) [Golgi membrane] -> inositol phosphomannosylinositol phosphoceramide B' (C24) [Golgi] + diglyceride (1-18:1, 2-18:1) [Golgi membrane]. inositolphosphotransferase (PI (1-18:1, 2-18:1) MIPC-B' (C24)) (EC 2.-.-.-), encoded by G0VAI2_NAUCC.
- mannosylinositol phosphorylceramide B' (C24) [Golgi] -> 1.07241 mannosylinositol phosphorylceramide backbone [Golgi] + 0.284483 C18:0 chain [cytoplasm] + 0.368644 C24:0 chain [cytoplasm]. mannosylinositol phosphorylceramide B' (C24) [Golgi] SLIME rxn, no gene assigned. NOTES: pseudo-reaction part of the SLIMEr formalism (PR #112); units in mg/gDWh
- mannosylinositol phosphorylceramide B' (C24) [Golgi] -> mannosylinositol phosphorylceramide B' (C24) [endoplasmic reticulum]. MIPC transport, no gene assigned.
- mannosylinositol phosphorylceramide B' (C24) [endoplasmic reticulum] -> mannosylinositol phosphorylceramide B' (C24) [Golgi]. MIPC transport (reversible), no gene assigned.
- GDP-alpha-D-mannose + inositol-P-ceramide B' (C26) -> GDP + mannosylinositol phosphorylceramide B' (C26) in the Golgi. MIPC synthase (EC 2.-.-.-, 2.4.-.-), encoded by G0VFG5_NAUCC and G0VBJ1_NAUCC.
- mannosylinositol phosphorylceramide B' (C26) [Golgi] + 1-phosphatidyl-1D-myo-inositol (1-16:0, 2-16:1) [Golgi membrane] -> inositol phosphomannosylinositol phosphoceramide B' (C26) [Golgi] + diglyceride (1-16:0, 2-16:1) [Golgi membrane]. inositolphosphotransferase (PI (1-16:0, 2-16:1) MIPC-B' (C26)) (EC 2.-.-.-), encoded by G0VAI2_NAUCC.
- inositol phosphomannosylinositol phosphoceramide B' (C26) [Golgi] -> 1.34258 inositol phosphomannosylinositol phosphoceramide backbone [Golgi] + 0.284483 C18:0 chain [cytoplasm] + 0.396698 C26:0 chain [cytoplasm]. inositol phosphomannosylinositol phosphoceramide B' (C26) [Golgi] SLIME rxn, no gene assigned. NOTES: pseudo-reaction part of the SLIMEr formalism (PR #112); units in mg/gDWh
- inositol phosphomannosylinositol phosphoceramide B' (C26) [Golgi] -> inositol phosphomannosylinositol phosphoceramide B' (C26) [endoplasmic reticulum]. M(IP)2C transport, no gene assigned.
- inositol phosphomannosylinositol phosphoceramide B' (C26) [endoplasmic reticulum] -> inositol phosphomannosylinositol phosphoceramide B' (C26) [Golgi]. M(IP)2C transport (reversible), no gene assigned.
- mannosylinositol phosphorylceramide B' (C26) [Golgi] + 1-phosphatidyl-1D-myo-inositol (1-16:1, 2-16:1) [Golgi membrane] -> inositol phosphomannosylinositol phosphoceramide B' (C26) [Golgi] + diglyceride (1-16:1, 2-16:1) [Golgi membrane]. inositolphosphotransferase (PI (1-16:1, 2-16:1) MIPC-B' (C26)) (EC 2.-.-.-), encoded by G0VAI2_NAUCC.
- mannosylinositol phosphorylceramide B' (C26) [Golgi] + 1-phosphatidyl-1D-myo-inositol (1-18:0, 2-16:1) [Golgi membrane] -> inositol phosphomannosylinositol phosphoceramide B' (C26) [Golgi] + diglyceride (1-18:0, 2-16:1) [Golgi membrane]. inositolphosphotransferase (PI (1-18:0, 2-16:1) MIPC-B' (C26)) (EC 2.-.-.-), encoded by G0VAI2_NAUCC.
- mannosylinositol phosphorylceramide B' (C26) [Golgi] + 1-phosphatidyl-1D-myo-inositol (1-18:1, 2-16:1) [Golgi membrane] -> inositol phosphomannosylinositol phosphoceramide B' (C26) [Golgi] + diglyceride (1-18:1, 2-16:1) [Golgi membrane]. inositolphosphotransferase (PI (1-18:1, 2-16:1) MIPC-B' (C26)) (EC 2.-.-.-), encoded by G0VAI2_NAUCC.
- mannosylinositol phosphorylceramide B' (C26) [Golgi] + 1-phosphatidyl-1D-myo-inositol (1-16:0, 2-18:1) [Golgi membrane] -> inositol phosphomannosylinositol phosphoceramide B' (C26) [Golgi] + diglyceride (1-16:0, 2-18:1) [Golgi membrane]. inositolphosphotransferase (PI (1-16:0, 2-18:1) MIPC-B' (C26)) (EC 2.-.-.-), encoded by G0VAI2_NAUCC.
- mannosylinositol phosphorylceramide B' (C26) [Golgi] + 1-phosphatidyl-1D-myo-inositol (1-16:1, 2-18:1) [Golgi membrane] -> inositol phosphomannosylinositol phosphoceramide B' (C26) [Golgi] + diglyceride (1-16:1, 2-18:1) [Golgi membrane]. inositolphosphotransferase (PI (1-16:1, 2-18:1) MIPC-B' (C26)) (EC 2.-.-.-), encoded by G0VAI2_NAUCC.
- mannosylinositol phosphorylceramide B' (C26) [Golgi] + 1-phosphatidyl-1D-myo-inositol (1-18:0, 2-18:1) [Golgi membrane] -> inositol phosphomannosylinositol phosphoceramide B' (C26) [Golgi] + diglyceride (1-18:0, 2-18:1) [Golgi membrane]. inositolphosphotransferase (PI (1-18:0, 2-18:1) MIPC-B' (C26)) (EC 2.-.-.-), encoded by G0VAI2_NAUCC.
- mannosylinositol phosphorylceramide B' (C26) [Golgi] + 1-phosphatidyl-1D-myo-inositol (1-18:1, 2-18:1) [Golgi membrane] -> inositol phosphomannosylinositol phosphoceramide B' (C26) [Golgi] + diglyceride (1-18:1, 2-18:1) [Golgi membrane]. inositolphosphotransferase (PI (1-18:1, 2-18:1) MIPC-B' (C26)) (EC 2.-.-.-), encoded by G0VAI2_NAUCC.
- mannosylinositol phosphorylceramide B' (C26) [Golgi] -> 1.10046 mannosylinositol phosphorylceramide backbone [Golgi] + 0.284483 C18:0 chain [cytoplasm] + 0.396698 C26:0 chain [cytoplasm]. mannosylinositol phosphorylceramide B' (C26) [Golgi] SLIME rxn, no gene assigned. NOTES: pseudo-reaction part of the SLIMEr formalism (PR #112); units in mg/gDWh
- mannosylinositol phosphorylceramide B' (C26) [Golgi] -> mannosylinositol phosphorylceramide B' (C26) [endoplasmic reticulum]. MIPC transport, no gene assigned.
- mannosylinositol phosphorylceramide B' (C26) [endoplasmic reticulum] -> mannosylinositol phosphorylceramide B' (C26) [Golgi]. MIPC transport (reversible), no gene assigned.
- GDP-alpha-D-mannose + inositol-P-ceramide B (C24) -> GDP + mannosylinositol phosphorylceramide B (C24) in the Golgi. MIPC synthase (EC 2.-.-.-, 2.4.-.-), encoded by G0VFG5_NAUCC and G0VBJ1_NAUCC.
- mannosylinositol phosphorylceramide B (C24) [Golgi] + 1-phosphatidyl-1D-myo-inositol (1-16:0, 2-16:1) [Golgi membrane] -> inositol phosphomannosylinositol phosphoceramide B (C24) [Golgi] + diglyceride (1-16:0, 2-16:1) [Golgi membrane]. inositolphosphotransferase (PI (1-16:0, 2-16:1) MIPC-B (C24)) (EC 2.-.-.-), encoded by G0VAI2_NAUCC.
- inositol phosphomannosylinositol phosphoceramide B (C24) [Golgi] -> 1.31453 inositol phosphomannosylinositol phosphoceramide backbone [Golgi] + 0.284483 C18:0 chain [cytoplasm] + 0.368644 C24:0 chain [cytoplasm]. inositol phosphomannosylinositol phosphoceramide B (C24) [Golgi] SLIME rxn, no gene assigned. NOTES: pseudo-reaction part of the SLIMEr formalism (PR #112); units in mg/gDWh
- inositol phosphomannosylinositol phosphoceramide B (C24) [Golgi] -> inositol phosphomannosylinositol phosphoceramide B (C24) [endoplasmic reticulum]. M(IP)2C transport, no gene assigned.
- inositol phosphomannosylinositol phosphoceramide B (C24) [endoplasmic reticulum] -> inositol phosphomannosylinositol phosphoceramide B (C24) [Golgi]. M(IP)2C transport (reversible), no gene assigned.
- mannosylinositol phosphorylceramide B (C24) [Golgi] + 1-phosphatidyl-1D-myo-inositol (1-16:1, 2-16:1) [Golgi membrane] -> inositol phosphomannosylinositol phosphoceramide B (C24) [Golgi] + diglyceride (1-16:1, 2-16:1) [Golgi membrane]. inositolphosphotransferase (PI (1-16:1, 2-16:1) MIPC-B (C24)) (EC 2.-.-.-), encoded by G0VAI2_NAUCC.
- mannosylinositol phosphorylceramide B (C24) [Golgi] + 1-phosphatidyl-1D-myo-inositol (1-18:0, 2-16:1) [Golgi membrane] -> inositol phosphomannosylinositol phosphoceramide B (C24) [Golgi] + diglyceride (1-18:0, 2-16:1) [Golgi membrane]. inositolphosphotransferase (PI (1-18:0, 2-16:1) MIPC-B (C24)) (EC 2.-.-.-), encoded by G0VAI2_NAUCC.
- mannosylinositol phosphorylceramide B (C24) [Golgi] + 1-phosphatidyl-1D-myo-inositol (1-18:1, 2-16:1) [Golgi membrane] -> inositol phosphomannosylinositol phosphoceramide B (C24) [Golgi] + diglyceride (1-18:1, 2-16:1) [Golgi membrane]. inositolphosphotransferase (PI (1-18:1, 2-16:1) MIPC-B (C24)) (EC 2.-.-.-), encoded by G0VAI2_NAUCC.
- mannosylinositol phosphorylceramide B (C24) [Golgi] + 1-phosphatidyl-1D-myo-inositol (1-16:0, 2-18:1) [Golgi membrane] -> inositol phosphomannosylinositol phosphoceramide B (C24) [Golgi] + diglyceride (1-16:0, 2-18:1) [Golgi membrane]. inositolphosphotransferase (PI (1-16:0, 2-18:1) MIPC-B (C24)) (EC 2.-.-.-), encoded by G0VAI2_NAUCC.
- mannosylinositol phosphorylceramide B (C24) [Golgi] + 1-phosphatidyl-1D-myo-inositol (1-16:1, 2-18:1) [Golgi membrane] -> inositol phosphomannosylinositol phosphoceramide B (C24) [Golgi] + diglyceride (1-16:1, 2-18:1) [Golgi membrane]. inositolphosphotransferase (PI (1-16:1, 2-18:1) MIPC-B (C24)) (EC 2.-.-.-), encoded by G0VAI2_NAUCC.
- mannosylinositol phosphorylceramide B (C24) [Golgi] + 1-phosphatidyl-1D-myo-inositol (1-18:0, 2-18:1) [Golgi membrane] -> inositol phosphomannosylinositol phosphoceramide B (C24) [Golgi] + diglyceride (1-18:0, 2-18:1) [Golgi membrane]. inositolphosphotransferase (PI (1-18:0, 2-18:1) MIPC-B (C24)) (EC 2.-.-.-), encoded by G0VAI2_NAUCC.
- mannosylinositol phosphorylceramide B (C24) [Golgi] + 1-phosphatidyl-1D-myo-inositol (1-18:1, 2-18:1) [Golgi membrane] -> inositol phosphomannosylinositol phosphoceramide B (C24) [Golgi] + diglyceride (1-18:1, 2-18:1) [Golgi membrane]. inositolphosphotransferase (PI (1-18:1, 2-18:1) MIPC-B (C24)) (EC 2.-.-.-), encoded by G0VAI2_NAUCC.
- mannosylinositol phosphorylceramide B (C24) [Golgi] -> 1.07241 mannosylinositol phosphorylceramide backbone [Golgi] + 0.284483 C18:0 chain [cytoplasm] + 0.368644 C24:0 chain [cytoplasm]. mannosylinositol phosphorylceramide B (C24) [Golgi] SLIME rxn, no gene assigned. NOTES: pseudo-reaction part of the SLIMEr formalism (PR #112); units in mg/gDWh
- mannosylinositol phosphorylceramide B (C24) [Golgi] -> mannosylinositol phosphorylceramide B (C24) [endoplasmic reticulum]. MIPC transport, no gene assigned.
- mannosylinositol phosphorylceramide B (C24) [endoplasmic reticulum] -> mannosylinositol phosphorylceramide B (C24) [Golgi]. MIPC transport (reversible), no gene assigned.
- GDP-alpha-D-mannose + inositol-P-ceramide B (C26) -> GDP + mannosylinositol phosphorylceramide B (C26) in the Golgi. MIPC synthase (EC 2.-.-.-, 2.4.-.-), encoded by G0VFG5_NAUCC and G0VBJ1_NAUCC.
- mannosylinositol phosphorylceramide B (C26) [Golgi] + 1-phosphatidyl-1D-myo-inositol (1-16:0, 2-16:1) [Golgi membrane] -> inositol phosphomannosylinositol phosphoceramide B (C26) [Golgi] + diglyceride (1-16:0, 2-16:1) [Golgi membrane]. inositolphosphotransferase (PI (1-16:0, 2-16:1) MIPC-B (C26)) (EC 2.-.-.-), encoded by G0VAI2_NAUCC.
- inositol phosphomannosylinositol phosphoceramide B (C26) [Golgi] -> 1.34258 inositol phosphomannosylinositol phosphoceramide backbone [Golgi] + 0.284483 C18:0 chain [cytoplasm] + 0.396698 C26:0 chain [cytoplasm]. inositol phosphomannosylinositol phosphoceramide B (C26) [Golgi] SLIME rxn, no gene assigned. NOTES: pseudo-reaction part of the SLIMEr formalism (PR #112); units in mg/gDWh
- inositol phosphomannosylinositol phosphoceramide B (C26) [Golgi] -> inositol phosphomannosylinositol phosphoceramide B (C26) [endoplasmic reticulum]. M(IP)2C transport, no gene assigned.
- inositol phosphomannosylinositol phosphoceramide B (C26) [endoplasmic reticulum] -> inositol phosphomannosylinositol phosphoceramide B (C26) [Golgi]. M(IP)2C transport (reversible), no gene assigned.
- mannosylinositol phosphorylceramide B (C26) [Golgi] + 1-phosphatidyl-1D-myo-inositol (1-16:1, 2-16:1) [Golgi membrane] -> inositol phosphomannosylinositol phosphoceramide B (C26) [Golgi] + diglyceride (1-16:1, 2-16:1) [Golgi membrane]. inositolphosphotransferase (PI (1-16:1, 2-16:1) MIPC-B (C26)) (EC 2.-.-.-), encoded by G0VAI2_NAUCC.
- mannosylinositol phosphorylceramide B (C26) [Golgi] + 1-phosphatidyl-1D-myo-inositol (1-18:0, 2-16:1) [Golgi membrane] -> inositol phosphomannosylinositol phosphoceramide B (C26) [Golgi] + diglyceride (1-18:0, 2-16:1) [Golgi membrane]. inositolphosphotransferase (PI (1-18:0, 2-16:1) MIPC-B (C26)) (EC 2.-.-.-), encoded by G0VAI2_NAUCC.
- mannosylinositol phosphorylceramide B (C26) [Golgi] + 1-phosphatidyl-1D-myo-inositol (1-18:1, 2-16:1) [Golgi membrane] -> inositol phosphomannosylinositol phosphoceramide B (C26) [Golgi] + diglyceride (1-18:1, 2-16:1) [Golgi membrane]. inositolphosphotransferase (PI (1-18:1, 2-16:1) MIPC-B (C26)) (EC 2.-.-.-), encoded by G0VAI2_NAUCC.
- mannosylinositol phosphorylceramide B (C26) [Golgi] + 1-phosphatidyl-1D-myo-inositol (1-16:0, 2-18:1) [Golgi membrane] -> inositol phosphomannosylinositol phosphoceramide B (C26) [Golgi] + diglyceride (1-16:0, 2-18:1) [Golgi membrane]. inositolphosphotransferase (PI (1-16:0, 2-18:1) MIPC-B (C26)) (EC 2.-.-.-), encoded by G0VAI2_NAUCC.
- mannosylinositol phosphorylceramide B (C26) [Golgi] + 1-phosphatidyl-1D-myo-inositol (1-16:1, 2-18:1) [Golgi membrane] -> inositol phosphomannosylinositol phosphoceramide B (C26) [Golgi] + diglyceride (1-16:1, 2-18:1) [Golgi membrane]. inositolphosphotransferase (PI (1-16:1, 2-18:1) MIPC-B (C26)) (EC 2.-.-.-), encoded by G0VAI2_NAUCC.
- mannosylinositol phosphorylceramide B (C26) [Golgi] + 1-phosphatidyl-1D-myo-inositol (1-18:0, 2-18:1) [Golgi membrane] -> inositol phosphomannosylinositol phosphoceramide B (C26) [Golgi] + diglyceride (1-18:0, 2-18:1) [Golgi membrane]. inositolphosphotransferase (PI (1-18:0, 2-18:1) MIPC-B (C26)) (EC 2.-.-.-), encoded by G0VAI2_NAUCC.
- mannosylinositol phosphorylceramide B (C26) [Golgi] + 1-phosphatidyl-1D-myo-inositol (1-18:1, 2-18:1) [Golgi membrane] -> inositol phosphomannosylinositol phosphoceramide B (C26) [Golgi] + diglyceride (1-18:1, 2-18:1) [Golgi membrane]. inositolphosphotransferase (PI (1-18:1, 2-18:1) MIPC-B (C26)) (EC 2.-.-.-), encoded by G0VAI2_NAUCC.
- mannosylinositol phosphorylceramide B (C26) [Golgi] -> 1.10046 mannosylinositol phosphorylceramide backbone [Golgi] + 0.284483 C18:0 chain [cytoplasm] + 0.396698 C26:0 chain [cytoplasm]. mannosylinositol phosphorylceramide B (C26) [Golgi] SLIME rxn, no gene assigned. NOTES: pseudo-reaction part of the SLIMEr formalism (PR #112); units in mg/gDWh
- mannosylinositol phosphorylceramide B (C26) [Golgi] -> mannosylinositol phosphorylceramide B (C26) [endoplasmic reticulum]. MIPC transport, no gene assigned.
- mannosylinositol phosphorylceramide B (C26) [endoplasmic reticulum] -> mannosylinositol phosphorylceramide B (C26) [Golgi]. MIPC transport (reversible), no gene assigned.
- GDP-alpha-D-mannose + inositol-P-ceramide C (C24) -> GDP + mannosylinositol phosphorylceramide C (C24) in the Golgi. MIPC synthase (EC 2.-.-.-, 2.4.-.-), encoded by G0VFG5_NAUCC and G0VBJ1_NAUCC.
- mannosylinositol phosphorylceramide C (C24) [Golgi] + 1-phosphatidyl-1D-myo-inositol (1-16:0, 2-16:1) [Golgi membrane] -> inositol phosphomannosylinositol phosphoceramide C (C24) [Golgi] + diglyceride (1-16:0, 2-16:1) [Golgi membrane]. inositolphosphotransferase (PI (1-16:0, 2-16:1) MIPC-C (C24)) (EC 2.-.-.-), encoded by G0VAI2_NAUCC.
- inositol phosphomannosylinositol phosphoceramide C (C24) [Golgi] -> 1.33053 inositol phosphomannosylinositol phosphoceramide backbone [Golgi] + 0.284483 C18:0 chain [cytoplasm] + 0.368644 C24:0 chain [cytoplasm]. inositol phosphomannosylinositol phosphoceramide C (C24) [Golgi] SLIME rxn, no gene assigned. NOTES: pseudo-reaction part of the SLIMEr formalism (PR #112); units in mg/gDWh
- inositol phosphomannosylinositol phosphoceramide C (C24) [Golgi] -> inositol phosphomannosylinositol phosphoceramide C (C24) [endoplasmic reticulum]. M(IP)2C transport, no gene assigned.
- inositol phosphomannosylinositol phosphoceramide C (C24) [endoplasmic reticulum] -> inositol phosphomannosylinositol phosphoceramide C (C24) [Golgi]. M(IP)2C transport (reversible), no gene assigned.
- mannosylinositol phosphorylceramide C (C24) [Golgi] + 1-phosphatidyl-1D-myo-inositol (1-16:1, 2-16:1) [Golgi membrane] -> inositol phosphomannosylinositol phosphoceramide C (C24) [Golgi] + diglyceride (1-16:1, 2-16:1) [Golgi membrane]. inositolphosphotransferase (PI (1-16:1, 2-16:1) MIPC-C (C24)) (EC 2.-.-.-), encoded by G0VAI2_NAUCC.
- mannosylinositol phosphorylceramide C (C24) [Golgi] + 1-phosphatidyl-1D-myo-inositol (1-18:0, 2-16:1) [Golgi membrane] -> inositol phosphomannosylinositol phosphoceramide C (C24) [Golgi] + diglyceride (1-18:0, 2-16:1) [Golgi membrane]. inositolphosphotransferase (PI (1-18:0, 2-16:1) MIPC-C (C24)) (EC 2.-.-.-), encoded by G0VAI2_NAUCC.
- mannosylinositol phosphorylceramide C (C24) [Golgi] + 1-phosphatidyl-1D-myo-inositol (1-18:1, 2-16:1) [Golgi membrane] -> inositol phosphomannosylinositol phosphoceramide C (C24) [Golgi] + diglyceride (1-18:1, 2-16:1) [Golgi membrane]. inositolphosphotransferase (PI (1-18:1, 2-16:1) MIPC-C (C24)) (EC 2.-.-.-), encoded by G0VAI2_NAUCC.
- mannosylinositol phosphorylceramide C (C24) [Golgi] + 1-phosphatidyl-1D-myo-inositol (1-16:0, 2-18:1) [Golgi membrane] -> inositol phosphomannosylinositol phosphoceramide C (C24) [Golgi] + diglyceride (1-16:0, 2-18:1) [Golgi membrane]. inositolphosphotransferase (PI (1-16:0, 2-18:1) MIPC-C (C24)) (EC 2.-.-.-), encoded by G0VAI2_NAUCC.
- mannosylinositol phosphorylceramide C (C24) [Golgi] + 1-phosphatidyl-1D-myo-inositol (1-16:1, 2-18:1) [Golgi membrane] -> inositol phosphomannosylinositol phosphoceramide C (C24) [Golgi] + diglyceride (1-16:1, 2-18:1) [Golgi membrane]. inositolphosphotransferase (PI (1-16:1, 2-18:1) MIPC-C (C24)) (EC 2.-.-.-), encoded by G0VAI2_NAUCC.
- mannosylinositol phosphorylceramide C (C24) [Golgi] + 1-phosphatidyl-1D-myo-inositol (1-18:0, 2-18:1) [Golgi membrane] -> inositol phosphomannosylinositol phosphoceramide C (C24) [Golgi] + diglyceride (1-18:0, 2-18:1) [Golgi membrane]. inositolphosphotransferase (PI (1-18:0, 2-18:1) MIPC-C (C24)) (EC 2.-.-.-), encoded by G0VAI2_NAUCC.
- mannosylinositol phosphorylceramide C (C24) [Golgi] + 1-phosphatidyl-1D-myo-inositol (1-18:1, 2-18:1) [Golgi membrane] -> inositol phosphomannosylinositol phosphoceramide C (C24) [Golgi] + diglyceride (1-18:1, 2-18:1) [Golgi membrane]. inositolphosphotransferase (PI (1-18:1, 2-18:1) MIPC-C (C24)) (EC 2.-.-.-), encoded by G0VAI2_NAUCC.
- mannosylinositol phosphorylceramide C (C24) [Golgi] -> 1.08841 mannosylinositol phosphorylceramide backbone [Golgi] + 0.284483 C18:0 chain [cytoplasm] + 0.368644 C24:0 chain [cytoplasm]. mannosylinositol phosphorylceramide C (C24) [Golgi] SLIME rxn, no gene assigned. NOTES: pseudo-reaction part of the SLIMEr formalism (PR #112); units in mg/gDWh
- mannosylinositol phosphorylceramide C (C24) [Golgi] -> mannosylinositol phosphorylceramide C (C24) [endoplasmic reticulum]. MIPC transport, no gene assigned.
- mannosylinositol phosphorylceramide C (C24) [endoplasmic reticulum] -> mannosylinositol phosphorylceramide C (C24) [Golgi]. MIPC transport (reversible), no gene assigned.
- GDP-alpha-D-mannose + inositol-P-ceramide C (C26) -> GDP + mannosylinositol phosphorylceramide C (C26) in the Golgi. MIPC synthase (EC 2.-.-.-, 2.4.-.-), encoded by G0VFG5_NAUCC and G0VBJ1_NAUCC.
- mannosylinositol phosphorylceramide C (C26) [Golgi] + 1-phosphatidyl-1D-myo-inositol (1-16:0, 2-16:1) [Golgi membrane] -> inositol phosphomannosylinositol phosphoceramide C (C26) [Golgi] + diglyceride (1-16:0, 2-16:1) [Golgi membrane]. inositolphosphotransferase (PI (1-16:0, 2-16:1) MIPC-C (C26)) (EC 2.-.-.-), encoded by G0VAI2_NAUCC.
- inositol phosphomannosylinositol phosphoceramide C (C26) [Golgi] -> 1.35858 inositol phosphomannosylinositol phosphoceramide backbone [Golgi] + 0.284483 C18:0 chain [cytoplasm] + 0.396698 C26:0 chain [cytoplasm]. inositol phosphomannosylinositol phosphoceramide C (C26) [Golgi] SLIME rxn, no gene assigned. NOTES: pseudo-reaction part of the SLIMEr formalism (PR #112); units in mg/gDWh
- inositol phosphomannosylinositol phosphoceramide C (C26) [Golgi] -> inositol phosphomannosylinositol phosphoceramide C (C26) [endoplasmic reticulum]. M(IP)2C transport, no gene assigned.
- inositol phosphomannosylinositol phosphoceramide C (C26) [endoplasmic reticulum] -> inositol phosphomannosylinositol phosphoceramide C (C26) [Golgi]. M(IP)2C transport (reversible), no gene assigned.
- mannosylinositol phosphorylceramide C (C26) [Golgi] + 1-phosphatidyl-1D-myo-inositol (1-16:1, 2-16:1) [Golgi membrane] -> inositol phosphomannosylinositol phosphoceramide C (C26) [Golgi] + diglyceride (1-16:1, 2-16:1) [Golgi membrane]. inositolphosphotransferase (PI (1-16:1, 2-16:1) MIPC-C (C26)) (EC 2.-.-.-), encoded by G0VAI2_NAUCC.
- mannosylinositol phosphorylceramide C (C26) [Golgi] + 1-phosphatidyl-1D-myo-inositol (1-18:0, 2-16:1) [Golgi membrane] -> inositol phosphomannosylinositol phosphoceramide C (C26) [Golgi] + diglyceride (1-18:0, 2-16:1) [Golgi membrane]. inositolphosphotransferase (PI (1-18:0, 2-16:1) MIPC-C (C26)) (EC 2.-.-.-), encoded by G0VAI2_NAUCC.
- mannosylinositol phosphorylceramide C (C26) [Golgi] + 1-phosphatidyl-1D-myo-inositol (1-18:1, 2-16:1) [Golgi membrane] -> inositol phosphomannosylinositol phosphoceramide C (C26) [Golgi] + diglyceride (1-18:1, 2-16:1) [Golgi membrane]. inositolphosphotransferase (PI (1-18:1, 2-16:1) MIPC-C (C26)) (EC 2.-.-.-), encoded by G0VAI2_NAUCC.
- mannosylinositol phosphorylceramide C (C26) [Golgi] + 1-phosphatidyl-1D-myo-inositol (1-16:0, 2-18:1) [Golgi membrane] -> inositol phosphomannosylinositol phosphoceramide C (C26) [Golgi] + diglyceride (1-16:0, 2-18:1) [Golgi membrane]. inositolphosphotransferase (PI (1-16:0, 2-18:1) MIPC-C (C26)) (EC 2.-.-.-), encoded by G0VAI2_NAUCC.
- mannosylinositol phosphorylceramide C (C26) [Golgi] + 1-phosphatidyl-1D-myo-inositol (1-16:1, 2-18:1) [Golgi membrane] -> inositol phosphomannosylinositol phosphoceramide C (C26) [Golgi] + diglyceride (1-16:1, 2-18:1) [Golgi membrane]. inositolphosphotransferase (PI (1-16:1, 2-18:1) MIPC-C (C26)) (EC 2.-.-.-), encoded by G0VAI2_NAUCC.
- mannosylinositol phosphorylceramide C (C26) [Golgi] + 1-phosphatidyl-1D-myo-inositol (1-18:0, 2-18:1) [Golgi membrane] -> inositol phosphomannosylinositol phosphoceramide C (C26) [Golgi] + diglyceride (1-18:0, 2-18:1) [Golgi membrane]. inositolphosphotransferase (PI (1-18:0, 2-18:1) MIPC-C (C26)) (EC 2.-.-.-), encoded by G0VAI2_NAUCC.
- mannosylinositol phosphorylceramide C (C26) [Golgi] + 1-phosphatidyl-1D-myo-inositol (1-18:1, 2-18:1) [Golgi membrane] -> inositol phosphomannosylinositol phosphoceramide C (C26) [Golgi] + diglyceride (1-18:1, 2-18:1) [Golgi membrane]. inositolphosphotransferase (PI (1-18:1, 2-18:1) MIPC-C (C26)) (EC 2.-.-.-), encoded by G0VAI2_NAUCC.
- mannosylinositol phosphorylceramide C (C26) [Golgi] -> 1.11646 mannosylinositol phosphorylceramide backbone [Golgi] + 0.284483 C18:0 chain [cytoplasm] + 0.396698 C26:0 chain [cytoplasm]. mannosylinositol phosphorylceramide C (C26) [Golgi] SLIME rxn, no gene assigned. NOTES: pseudo-reaction part of the SLIMEr formalism (PR #112); units in mg/gDWh
- mannosylinositol phosphorylceramide C (C26) [Golgi] -> mannosylinositol phosphorylceramide C (C26) [endoplasmic reticulum]. MIPC transport, no gene assigned.
- mannosylinositol phosphorylceramide C (C26) [endoplasmic reticulum] -> mannosylinositol phosphorylceramide C (C26) [Golgi]. MIPC transport (reversible), no gene assigned.
- GDP-alpha-D-mannose + inositol-P-ceramide D (C24) -> GDP + mannosylinositol phosphorylceramide D (C24) in the Golgi. MIPC synthase (EC 2.-.-.-, 2.4.-.-), encoded by G0VFG5_NAUCC and G0VBJ1_NAUCC.
- mannosylinositol phosphorylceramide D (C24) [Golgi] + 1-phosphatidyl-1D-myo-inositol (1-16:0, 2-16:1) [Golgi membrane] -> inositol phosphomannosylinositol phosphoceramide D (C24) [Golgi] + diglyceride (1-16:0, 2-16:1) [Golgi membrane]. inositolphosphotransferase (PI (1-16:0, 2-16:1) MIPC-D (C24)) (EC 2.-.-.-), encoded by G0VAI2_NAUCC.
- inositol phosphomannosylinositol phosphoceramide D (C24) [Golgi] -> 1.34653 inositol phosphomannosylinositol phosphoceramide backbone [Golgi] + 0.284483 C18:0 chain [cytoplasm] + 0.368644 C24:0 chain [cytoplasm]. inositol phosphomannosylinositol phosphoceramide D (C24) [Golgi] SLIME rxn, no gene assigned. NOTES: pseudo-reaction part of the SLIMEr formalism (PR #112); units in mg/gDWh
- inositol phosphomannosylinositol phosphoceramide D (C24) [Golgi] -> inositol phosphomannosylinositol phosphoceramide D (C24) [endoplasmic reticulum]. M(IP)2C transport, no gene assigned.
- inositol phosphomannosylinositol phosphoceramide D (C24) [endoplasmic reticulum] -> inositol phosphomannosylinositol phosphoceramide D (C24) [Golgi]. M(IP)2C transport (reversible), no gene assigned.
- mannosylinositol phosphorylceramide D (C24) [Golgi] + 1-phosphatidyl-1D-myo-inositol (1-16:1, 2-16:1) [Golgi membrane] -> inositol phosphomannosylinositol phosphoceramide D (C24) [Golgi] + diglyceride (1-16:1, 2-16:1) [Golgi membrane]. inositolphosphotransferase (PI (1-16:1, 2-16:1) MIPC-D (C24)) (EC 2.-.-.-), encoded by G0VAI2_NAUCC.
- mannosylinositol phosphorylceramide D (C24) [Golgi] + 1-phosphatidyl-1D-myo-inositol (1-18:0, 2-16:1) [Golgi membrane] -> inositol phosphomannosylinositol phosphoceramide D (C24) [Golgi] + diglyceride (1-18:0, 2-16:1) [Golgi membrane]. inositolphosphotransferase (PI (1-18:0, 2-16:1) MIPC-D (C24)) (EC 2.-.-.-), encoded by G0VAI2_NAUCC.
- mannosylinositol phosphorylceramide D (C24) [Golgi] + 1-phosphatidyl-1D-myo-inositol (1-18:1, 2-16:1) [Golgi membrane] -> inositol phosphomannosylinositol phosphoceramide D (C24) [Golgi] + diglyceride (1-18:1, 2-16:1) [Golgi membrane]. inositolphosphotransferase (PI (1-18:1, 2-16:1) MIPC-D (C24)) (EC 2.-.-.-), encoded by G0VAI2_NAUCC.
- mannosylinositol phosphorylceramide D (C24) [Golgi] + 1-phosphatidyl-1D-myo-inositol (1-16:0, 2-18:1) [Golgi membrane] -> inositol phosphomannosylinositol phosphoceramide D (C24) [Golgi] + diglyceride (1-16:0, 2-18:1) [Golgi membrane]. inositolphosphotransferase (PI (1-16:0, 2-18:1) MIPC-D (C24)) (EC 2.-.-.-), encoded by G0VAI2_NAUCC.
- mannosylinositol phosphorylceramide D (C24) [Golgi] + 1-phosphatidyl-1D-myo-inositol (1-16:1, 2-18:1) [Golgi membrane] -> inositol phosphomannosylinositol phosphoceramide D (C24) [Golgi] + diglyceride (1-16:1, 2-18:1) [Golgi membrane]. inositolphosphotransferase (PI (1-16:1, 2-18:1) MIPC-D (C24)) (EC 2.-.-.-), encoded by G0VAI2_NAUCC.
- mannosylinositol phosphorylceramide D (C24) [Golgi] + 1-phosphatidyl-1D-myo-inositol (1-18:0, 2-18:1) [Golgi membrane] -> inositol phosphomannosylinositol phosphoceramide D (C24) [Golgi] + diglyceride (1-18:0, 2-18:1) [Golgi membrane]. inositolphosphotransferase (PI (1-18:0, 2-18:1) MIPC-D (C24)) (EC 2.-.-.-), encoded by G0VAI2_NAUCC.
- mannosylinositol phosphorylceramide D (C24) [Golgi] + 1-phosphatidyl-1D-myo-inositol (1-18:1, 2-18:1) [Golgi membrane] -> inositol phosphomannosylinositol phosphoceramide D (C24) [Golgi] + diglyceride (1-18:1, 2-18:1) [Golgi membrane]. inositolphosphotransferase (PI (1-18:1, 2-18:1) MIPC-D (C24)) (EC 2.-.-.-), encoded by G0VAI2_NAUCC.
- mannosylinositol phosphorylceramide D (C24) [Golgi] -> 1.1044 mannosylinositol phosphorylceramide backbone [Golgi] + 0.284483 C18:0 chain [cytoplasm] + 0.368644 C24:0 chain [cytoplasm]. mannosylinositol phosphorylceramide D (C24) [Golgi] SLIME rxn, no gene assigned. NOTES: pseudo-reaction part of the SLIMEr formalism (PR #112); units in mg/gDWh
- mannosylinositol phosphorylceramide D (C24) [Golgi] -> mannosylinositol phosphorylceramide D (C24) [endoplasmic reticulum]. MIPC transport, no gene assigned.
- mannosylinositol phosphorylceramide D (C24) [endoplasmic reticulum] -> mannosylinositol phosphorylceramide D (C24) [Golgi]. MIPC transport (reversible), no gene assigned.
- GDP-alpha-D-mannose + inositol-P-ceramide D (C26) -> GDP + mannosylinositol phosphorylceramide D (C26) in the Golgi. MIPC synthase (EC 2.-.-.-, 2.4.-.-), encoded by G0VFG5_NAUCC and G0VBJ1_NAUCC.
- mannosylinositol phosphorylceramide D (C26) [Golgi] + 1-phosphatidyl-1D-myo-inositol (1-16:0, 2-16:1) [Golgi membrane] -> inositol phosphomannosylinositol phosphoceramide D (C26) [Golgi] + diglyceride (1-16:0, 2-16:1) [Golgi membrane]. inositolphosphotransferase (PI (1-16:0, 2-16:1) MIPC-D (C26)) (EC 2.-.-.-), encoded by G0VAI2_NAUCC.
- inositol phosphomannosylinositol phosphoceramide D (C26) [Golgi] -> 1.37458 inositol phosphomannosylinositol phosphoceramide backbone [Golgi] + 0.284483 C18:0 chain [cytoplasm] + 0.396698 C26:0 chain [cytoplasm]. inositol phosphomannosylinositol phosphoceramide D (C26) [Golgi] SLIME rxn, no gene assigned. NOTES: pseudo-reaction part of the SLIMEr formalism (PR #112); units in mg/gDWh
- inositol phosphomannosylinositol phosphoceramide D (C26) [Golgi] -> inositol phosphomannosylinositol phosphoceramide D (C26) [endoplasmic reticulum]. M(IP)2C transport, no gene assigned.
- inositol phosphomannosylinositol phosphoceramide D (C26) [endoplasmic reticulum] -> inositol phosphomannosylinositol phosphoceramide D (C26) [Golgi]. M(IP)2C transport (reversible), no gene assigned.
- mannosylinositol phosphorylceramide D (C26) [Golgi] + 1-phosphatidyl-1D-myo-inositol (1-16:1, 2-16:1) [Golgi membrane] -> inositol phosphomannosylinositol phosphoceramide D (C26) [Golgi] + diglyceride (1-16:1, 2-16:1) [Golgi membrane]. inositolphosphotransferase (PI (1-16:1, 2-16:1) MIPC-D (C26)) (EC 2.-.-.-), encoded by G0VAI2_NAUCC.
- mannosylinositol phosphorylceramide D (C26) [Golgi] + 1-phosphatidyl-1D-myo-inositol (1-18:0, 2-16:1) [Golgi membrane] -> inositol phosphomannosylinositol phosphoceramide D (C26) [Golgi] + diglyceride (1-18:0, 2-16:1) [Golgi membrane]. inositolphosphotransferase (PI (1-18:0, 2-16:1) MIPC-D (C26)) (EC 2.-.-.-), encoded by G0VAI2_NAUCC.
- mannosylinositol phosphorylceramide D (C26) [Golgi] + 1-phosphatidyl-1D-myo-inositol (1-18:1, 2-16:1) [Golgi membrane] -> inositol phosphomannosylinositol phosphoceramide D (C26) [Golgi] + diglyceride (1-18:1, 2-16:1) [Golgi membrane]. inositolphosphotransferase (PI (1-18:1, 2-16:1) MIPC-D (C26)) (EC 2.-.-.-), encoded by G0VAI2_NAUCC.
- mannosylinositol phosphorylceramide D (C26) [Golgi] + 1-phosphatidyl-1D-myo-inositol (1-16:0, 2-18:1) [Golgi membrane] -> inositol phosphomannosylinositol phosphoceramide D (C26) [Golgi] + diglyceride (1-16:0, 2-18:1) [Golgi membrane]. inositolphosphotransferase (PI (1-16:0, 2-18:1) MIPC-D (C26)) (EC 2.-.-.-), encoded by G0VAI2_NAUCC.
- mannosylinositol phosphorylceramide D (C26) [Golgi] + 1-phosphatidyl-1D-myo-inositol (1-16:1, 2-18:1) [Golgi membrane] -> inositol phosphomannosylinositol phosphoceramide D (C26) [Golgi] + diglyceride (1-16:1, 2-18:1) [Golgi membrane]. inositolphosphotransferase (PI (1-16:1, 2-18:1) MIPC-D (C26)) (EC 2.-.-.-), encoded by G0VAI2_NAUCC.